Organism: Pseudomonas abyssi. Proteins placed by automatic annotation (unreviewed entries).

Sub-pathway: prephenate from chorismate
Step 1 of 1: chorismate mutase (EC 5.4.99.5); prephenate dehydratase (EC 4.2.1.51). Genes: CNQ84_07045 (A0A2A3MJA4)
  chorismate = prephenate [RHEA:13897]
  prephenate + H(+) = 3-phenylpyruvate + CO2 + H2O [RHEA:21648]

Not placed at a step:
Other members. Genes: ASB58_09595 (A0ACD6B3T0)

Pathway: prephenate biosynthesis (metabolic intermediate biosynthesis) in Pseudomonas abyssi.
